carotenoid cleavage

Organism: Oryza sativa japonica
Source: OryzaCyc PMN 17 (computationally predicted pathway/genome database)

Identifier: PWY-6806
Pathway class: Metabolic Clusters; Terpenoid Degradation
References: PMID 19120446, 15342640, 12509521, 12829782, 11532178

Summary:
Supporting evidence for this pathway in Oryza sativa Japonica Group: This pathway is on the list of Accept-If-Predicted Pathways (AIPP) generated for the COMET project, which includes pathways that are present widely throughout the plant kingdom. The AIPP list contains pathways that are automatically accepted if they are predicted for any plant species database. However, AIPP pathways are not automatically imported into databases if they are not predicted by the Pathologic program. Summary from MetaCyc: Carotenoid cleavage dioxygenases (CCD) catalyze the oxidative cleavage of C-C double-bonds in carotenoids forming apocarotenoids [PMID 16616608, 20670614]. Apocarotenoids is a diverse class of compounds that play important physiological roles. For example, vitamin A (retinol and retinal) is required for vision in animals, abscisic acid is required for seed development in plants, and many small volatile aroma compounds such as beta-ionone give the characteristic of fruits and flowers. Some CCDs recognize specific carotenoid substrates, whereas others act upon a broad range of substrates. Some cleave specific double bonds while others can cleave double bonds at different positions. So far the best characterized plant CCDs include CCD1, CCD2, CCD4, CCD7, CCD8, ZCD and LCD. CCD1 and CCD4 have been isolated from a number of plant species [PMID 11316814, 19264332, 15584954, 19120446, 18611853]. They generally show promiscuity in choice of substrates. For example, the rice CCD1, like the Arabidopsis CCD1, cleaves both linear and cyclic carotenoids at the 9,10 and 9',10' positions. In addition, the rice CCD1 also cleaves 5',6' and 7',8' double bonds in combination with cleavage at the 9,10 double bond [PMID 19120446]. The Arabidopsis CCD7 catalyzes a specific asymmetric 9,10-cleavage of beta-carotene to produce beta-ionone (C13) and 10'-apo-beta-carotenal (C27) [PMID 15342640]. 10'-apo-beta-carotenal is further cleaved by CCD8 [PMID 15342640]. ZCD from Crocus sativus is a zeaxanthin-specific CCD that cleaves 7,8(7',8') double bonds [PMID 12509521]. LCD from Bixa orellana is a lycopene-specific CCD that recognizes 5,6(5',6') double bonds [PMID 12829782]. Besides CCDs, Nine-cis-epoxy-carotenoid dioxygenases (NCEDs) is another enzyme class that catalyzes the oxidative cleavage of carotenoids. They specifically cleave the 11,12(11',12') double bond of 9-cis-violaxanthin or 9-cis-neoxanthin which leads to the synthesis of abscisic acid in plants [PMID 11532178].

Reactions in order:
1. β-carotene + dioxygen => all-trans-10'-apo-β-carotenal + β-ionone (EC 1.13.11.71; RXN-10741)
   enzyme: carotenoid-9',10'-cleaving dioxygenase, encoded by CCD1 (Os12g0640600); evidence: PMID 19120446. Note: The rice CCD1, like the Arabidopsis CCD1, cleaves both linear (i.e. lycopene) and cyclic (i.e. zeaxanthin) carotenoids at the 9,10 and 9',10' positions. In addition, the rice CCD1 also cleaves 5',6' and 7',8' double bonds in combination with cleavage at the 9,10 double bond [PMID 19120446]. With one molecule of lycopene (C40), the rice CCD1 cleavage could lead to the formation of: 1) one molecule of a C14 dialdehyde and two molecules of a C13 ketone (a 9,10/9',10' cleavage), or 2) one molecule of a C17 dialdehyde, one molecule of a C13 ketone, and one molecule of a C10 aldehyde (a 9,10/7',8' cleavage), or 3) one molecule of a C19 dialdehyde, one molecule of a C13 ketone, and one molecule of a C8 ketone (a 9,10/5',6' cleavage)
2. all-trans-10'-apo-β-carotenal + dioxygen => β-ionone + 4,9-dimethyldodeca-2,4,6,8,10-pentaene-1,12-dial (EC 1.13.11.71; RXN-14334)
   no enzyme is linked to this step in the database
3. all-trans-10'-apo-β-carotenal + dioxygen => 13-apo-β-carotenone + (2E,4E,6E)-4-methylocta-2,4,6-trienedial (EC 1.13.11.70; RXN-12393)
   no enzyme is linked to this step in the database
   follows step 1
4. all-trans-lycopene + 2 dioxygen => 4,9-dimethyldodeca-2,4,6,8,10-pentaene-1,12-dial + 2 pseudoionone (RXN-12394)
   enzyme: lycopene dioxygenase, encoded by CCD1 (Os12g0640600); evidence: PMID 19120446. Note: The rice CCD1, like the Arabidopsis CCD1, cleaves both linear (i.e. lycopene) and cyclic (i.e. zeaxanthin) carotenoids at the 9,10 and 9',10' positions. In addition, the rice CCD1 also cleaves 5',6' and 7',8' double bonds in combination with cleavage at the 9,10 double bond [PMID 19120446]. With one molecule of lycopene (C40), the rice CCD1 cleavage could lead to the formation of: 1) one molecule of a C14 dialdehyde and two molecules of a C13 ketone (a 9,10/9',10' cleavage), or 2) one molecule of a C17 dialdehyde, one molecule of a C13 ketone, and one molecule of a C10 aldehyde (a 9,10/7',8' cleavage), or 3) one molecule of a C19 dialdehyde, one molecule of a C13 ketone, and one molecule of a C8 ketone (a 9,10/5',6' cleavage)
5. all-trans-lycopene + 2 dioxygen => 8',10-diapocarotene-8',10-dial + pseudoionone + geranial (RXN-12395)
   enzyme: lycopene dioxygenase, encoded by CCD1 (Os12g0640600); evidence: PMID 19120446. Note: The rice CCD1, like the Arabidopsis CCD1, cleaves both linear (i.e. lycopene) and cyclic (i.e. zeaxanthin) carotenoids at the 9,10 and 9',10' positions. In addition, the rice CCD1 also cleaves 5',6' and 7',8' double bonds in combination with cleavage at the 9,10 double bond [PMID 19120446]. With one molecule of lycopene (C40), the rice CCD1 cleavage could lead to the formation of: 1) one molecule of a C14 dialdehyde and two molecules of a C13 ketone (a 9,10/9',10' cleavage), or 2) one molecule of a C17 dialdehyde, one molecule of a C13 ketone, and one molecule of a C10 aldehyde (a 9,10/7',8' cleavage), or 3) one molecule of a C19 dialdehyde, one molecule of a C13 ketone, and one molecule of a C8 ketone (a 9,10/5',6' cleavage)
6. all-trans-lycopene + 2 dioxygen => pseudoionone + 10',6-diapocarotene-10',6-dial + sulcatone (RXN-12396)
   enzyme: lycopene dioxygenase, encoded by CCD1 (Os12g0640600); evidence: PMID 19120446. Note: The rice CCD1, like the Arabidopsis CCD1, cleaves both linear (i.e. lycopene) and cyclic (i.e. zeaxanthin) carotenoids at the 9,10 and 9',10' positions. In addition, the rice CCD1 also cleaves 5',6' and 7',8' double bonds in combination with cleavage at the 9,10 double bond [PMID 19120446]. With one molecule of lycopene (C40), the rice CCD1 cleavage could lead to the formation of: 1) one molecule of a C14 dialdehyde and two molecules of a C13 ketone (a 9,10/9',10' cleavage), or 2) one molecule of a C17 dialdehyde, one molecule of a C13 ketone, and one molecule of a C10 aldehyde (a 9,10/7',8' cleavage), or 3) one molecule of a C19 dialdehyde, one molecule of a C13 ketone, and one molecule of a C8 ketone (a 9,10/5',6' cleavage)
7. zeaxanthin + 2 dioxygen => crocetin dialdehyde + 2 3β-hydroxy-β-cyclocitral (EC 1.13.11.84; RXN-8469)
   no enzyme is linked to this step in the database
8. all-trans-lycopene + 2 dioxygen => 2 sulcatone + bixin aldehyde (EC 1.13.12; RXN-8236)
   no enzyme is linked to this step in the database
9. violaxanthin + 2 dioxygen => 2 5,6-epoxy-3-hydroxy-9-apo-β-caroten-9-one + 4,9-dimethyldodeca-2,4,6,8,10-pentaene-1,12-dial (EC 1.13.11.71; RXN-7886)
   no enzyme is linked to this step in the database
10. zeaxanthin + 2 dioxygen => 2 3-hydroxy-β-ionone + 4,9-dimethyldodeca-2,4,6,8,10-pentaene-1,12-dial (EC 1.13.11.71; RXN-7885)
   enzyme: zeaxanthin dioxygenase, encoded by CCD1 (Os12g0640600); evidence: PMID 19120446. Note: The rice CCD1, like the Arabidopsis CCD1, cleaves both linear (i.e. lycopene) and cyclic (i.e. zeaxanthin) carotenoids at the 9,10 and 9',10' positions. In addition, the rice CCD1 also cleaves 5',6' and 7',8' double bonds in combination with cleavage at the 9,10 double bond [PMID 19120446]. With one molecule of lycopene (C40), the rice CCD1 cleavage could lead to the formation of: 1) one molecule of a C14 dialdehyde and two molecules of a C13 ketone (a 9,10/9',10' cleavage), or 2) one molecule of a C17 dialdehyde, one molecule of a C13 ketone, and one molecule of a C10 aldehyde (a 9,10/7',8' cleavage), or 3) one molecule of a C19 dialdehyde, one molecule of a C13 ketone, and one molecule of a C8 ketone (a 9,10/5',6' cleavage)
11. lutein + 2 dioxygen => 3-hydroxy-β-ionone + 3-hydroxy-9-apo-δ-caroten-9-one + 4,9-dimethyldodeca-2,4,6,8,10-pentaene-1,12-dial (EC 1.13.11.71; RXN-7884)
   no enzyme is linked to this step in the database

Genes (1): CCD1
